# Cobalamin transport and metabolism - Lacipirellula parvula
KEGG pathway lpav04980
Organism: Lacipirellula parvula (Prokaryotes > Bacteria > Planctomycetota > Lacipirellula)
The steps and any description are KEGG's general ones. This genome's genes are matched to them by orthology.
Class: Organismal Systems > Digestive system

## Interactions and regulation (reference wiring, genes placed by orthology)
- Key: -> activation, -| inhibition, => induced expression, =| repressed expression, --- binding, -+- dissociation, ..> indirect effect, -/- lost interaction, ... state change.
- PLANPX_0365 [MMAB] -> Cob(II)alamin (binding/association)

## Genes
- PLANPX_0365: adenosyltransferase [K00798; EC 2.5.1.17]
- PLANPX_4722: 5-methyltetrahydrofolate--homocysteine methyltransferase [K00548; EC 2.1.1.13]
